Organism: Rattus norvegicus (translated from human by orthology)
Modification: phosphorylation
Evidence: text mining, prediction, high-throughput screens or automatic expansion of pathway diagrams; not curated as such by hand; the effect may be indirect

Proteins and sites reported downstream:
- Foxo1: Ser250 [REACH, Sparser; PMID 27304216]
- Jun: Ser63 [REACH; PMID 24308939]; Ser73 [REACH; PMID 24308939]
- Ncf1: Ser304 [RLIMS-P, Sparser; PMID 25761062]
- Nos3: Ser1176 [REACH, Sparser; PMID 19342700, 27033326]; Ser1178 [REACH]
- Ptk2: Tyr397 [REACH; PMID 15692086]
- XP+008764065: Ser178 [Sparser; PMID 22628435]

Upstream protein: Angpt1